Organism: Lupinus albus
Source: MapMan bin assignment (PLAZA 5.0)

Exocyst complex (48):
Lalb_Chr00c40g0412511, Lalb_Chr00c40g0412521, Lalb_Chr01g0009891, Lalb_Chr01g0010381, Lalb_Chr01g0011761, Lalb_Chr02g0150971, Lalb_Chr02g0151471, Lalb_Chr02g0156771, Lalb_Chr03g0026921, Lalb_Chr04g0251951, Lalb_Chr04g0253701, Lalb_Chr04g0258431, Lalb_Chr04g0261461, Lalb_Chr05g0219751, Lalb_Chr06g0164691, Lalb_Chr06g0169881, Lalb_Chr06g0170321, Lalb_Chr07g0183381, Lalb_Chr08g0245771, Lalb_Chr10g0092951, Lalb_Chr10g0101371, Lalb_Chr10g0103531, Lalb_Chr10g0103611, Lalb_Chr12g0202191, Lalb_Chr13g0297261,
Lalb_Chr14g0362271, Lalb_Chr14g0368971, Lalb_Chr15g0078471, Lalb_Chr16g0382691, Lalb_Chr16g0385291, Lalb_Chr17g0336991, Lalb_Chr17g0343201, Lalb_Chr17g0345331, Lalb_Chr17g0345401, Lalb_Chr18g0044861, Lalb_Chr18g0046941, Lalb_Chr19g0129871, Lalb_Chr19g0137611, Lalb_Chr20g0113081, Lalb_Chr21g0305741, Lalb_Chr21g0312831, Lalb_Chr21g0313681, Lalb_Chr21g0316081, Lalb_Chr21g0316851, Lalb_Chr22g0355331, Lalb_Chr22g0355341, Lalb_Chr24g0399101, Lalb_Chr24g0403231

Exocytosis regulation (19):
Lalb_Chr01g0005381, Lalb_Chr02g0144731, Lalb_Chr03g0029241, Lalb_Chr05g0212611, Lalb_Chr05g0215621, Lalb_Chr05g0218261, Lalb_Chr05g0222571, Lalb_Chr08g0237471, Lalb_Chr09g0325331, Lalb_Chr09g0327431, Lalb_Chr11g0069281, Lalb_Chr14g0366691, Lalb_Chr15g0089991, Lalb_Chr16g0377681, Lalb_Chr18g0045291, Lalb_Chr20g0122171, Lalb_Chr20g0122181, Lalb_Chr22g0356431, Lalb_Chr23g0272941

Secretory (8):
Lalb_Chr02g0148281, Lalb_Chr18g0046131, Lalb_Chr18g0045591, Lalb_Chr07g0180421, Lalb_Chr15g0077691, Lalb_Chr13g0299871, Lalb_Chr07g0180711, Lalb_Chr12g0199351

MapMan bin: Vesicle trafficking > exocytic trafficking
Identifier: 22.5
Parent bin: Vesicle trafficking
Child terms with annotated genes: Vesicle trafficking > exocytic trafficking > Exocyst complex (48); Vesicle trafficking > exocytic trafficking > exocytosis regulation (19); Vesicle trafficking > exocytic trafficking > secretory vesicle trafficking (8)
